Arginine and proline metabolism in Hamadaea tsunoensis DSM 44101
Subsystem of EMBL GEMs Hamadaea tsunoensis DSM 44101, a genome-scale metabolic model of Hamadaea tsunoensis DSM 44101. It holds 41 reactions and 44 genes.
The model file names no subsystems; reactions are grouped by the subsystem or pathway that their identifiers have in BiGG, VMH, KEGG or MetaCyc, so a group may be only a fragment of its pathway.

reaction | equation | compartment | EC | gene rule | PMID
Acetylornithine deacetylase | N2-Acetyl-L-ornithine + H2O → Acetate + Ornithine | cytosol | 3.5.1.16 | WP_027347109.1 or WP_064741692.1 | -
Ornithine carbamoyltransferase | Carbamoyl phosphate + Ornithine ⇌ L-Citrulline + H+ + Phosphate | cytosol | 2.1.3.3 | WP_027343341.1 or WP_027346786.1 | -
Argininosuccinate synthase | L-Aspartate + ATP + L-Citrulline → AMP + N(omega)-(L-Arginino)succinate + H+ + Diphosphate | cytosol | 6.3.4.5 | WP_027343339.1 | -
Argininosuccinate lyase | N(omega)-(L-Arginino)succinate ⇌ L-Arginine + Fumarate | cytosol | 4.3.2.1 | WP_084557257.1 | -
L Arginine pyruvate transaminase | L-Arginine + Pyruvate ⇌ L-Alanine + 2-Oxoarginine | cytosol | 2.6.1.84 | WP_027345335.1 | -
Oxoarginine decarboxylase | H+ + 2-Oxoarginine → CO2 + 4-Guanidinobutanal | cytosol | 4.1.1.75 | WP_027346082.1 | -
4 Guanidinobutanoate | H2O + Nicotinamide adenine dinucleotide + 4-Guanidinobutanal → 2 H+ + Nicotinamide adenine dinucleotide - reduced + 4 Guanidinobutanoate | cytosol | 1.2.1.54 | - | -
4-Guanidinobutanoate amidinohydrolase | H2O + 4 Guanidinobutanoate → 4-Aminobutanoate + Urea | cytosol | 3.5.3.7 | - | -
4-aminobutyrate transaminase | 4-Aminobutanoate + 2-Oxoglutarate → L-Glutamate + Succinic semialdehyde | cytosol | 2.6.1.19 | WP_027341081.1 or WP_027342108.1 or WP_027345535.1 | -
N-acetylglutamate synthase | Acetyl-CoA + L-Glutamate → N-Acetyl-L-glutamate + Coenzyme A + H+ | cytosol | 2.3.1.1 | WP_027343344.1 or WP_051366184.1 | -
Acetylglutamate kinase | N-Acetyl-L-glutamate + ATP → N-Acetyl-L-glutamyl 5-phosphate + ADP | cytosol | 2.7.2.8 | WP_027343343.1 | -
N-acetyl-g-glutamyl-phosphate reductase | N-Acetyl-L-glutamate 5-semialdehyde + Nicotinamide adenine dinucleotide phosphate + Phosphate ⇌ N-Acetyl-L-glutamyl 5-phosphate + H+ + Nicotinamide adenine dinucleotide phosphate - reduced | cytosol | 1.2.1.38 | WP_027343345.1 | -
Acetylornithine transaminase | N2-Acetyl-L-ornithine + 2-Oxoglutarate ⇌ N-Acetyl-L-glutamate 5-semialdehyde + L-Glutamate | cytosol | 2.6.1.11 | WP_027343342.1 or WP_027345074.1 | -
N-acetylornithine deacetylase | N-Acetyl-L-glutamate 5-semialdehyde + H2O → Acetate + L-Glutamate 5-semialdehyde | cytosol | - | WP_027347109.1 or WP_064741692.1 | -
L-glutamate 5-semialdehyde dehydratase (spontaneous) | L-Glutamate 5-semialdehyde → 1-Pyrroline-5-carboxylate + H+ + H2O | cytosol | - | none (spontaneous) | -
1-pyrroline-5-carboxylate dehydrogenase | 1-Pyrroline-5-carboxylate + 2 H2O + Nicotinamide adenine dinucleotide → L-Glutamate + H+ + Nicotinamide adenine dinucleotide - reduced | cytosol | 1.5.1.12 | WP_027342427.1 or WP_027345922.1 | -
Glutamate 5-kinase | ATP + L-Glutamate → ADP + L-Glutamate 5-phosphate | cytosol | 2.7.2.11 | WP_051366251.1 | -
Glutamate-5-semialdehyde dehydrogenase | L-Glutamate 5-phosphate + H+ + Nicotinamide adenine dinucleotide phosphate - reduced → L-Glutamate 5-semialdehyde + Nicotinamide adenine dinucleotide phosphate + Phosphate | cytosol | 1.2.1.41 | WP_027341837.1 | -
Glutamate 5 semialdehyde dehydrogenase | L-Glutamate 5-phosphate + H+ + Nicotinamide adenine dinucleotide - reduced → L-Glutamate 5-semialdehyde + Nicotinamide adenine dinucleotide + Phosphate | cytosol | 1.2.1.41 | WP_027341837.1 | -
2-keto-4-methylthiobutyrate transamination | L-Glutamate + 2-keto-4-methylthiobutyrate → 2-Oxoglutarate + L-Methionine | cytosol | 2.6.1.5, 2.6.1.57 | WP_027345168.1 | -
Ornithine transaminase | 2-Oxoglutarate + Ornithine → L-Glutamate + L-Glutamate 5-semialdehyde | cytosol | 2.6.1.13 | WP_027345074.1 or WP_027345888.1 | -
Putrescine Transaminase | 2-Oxoglutarate + Putrescine → 4-Aminobutanal + L-Glutamate | cytosol | 2.6.1.82 | WP_027345074.1 | -
Aminobutyraldehyde dehydrogenase | 4-Aminobutanal + H2O + Nicotinamide adenine dinucleotide → 4-Aminobutanoate + 2 H+ + Nicotinamide adenine dinucleotide - reduced | cytosol | 1.2.1.3 | WP_027342616.1 or WP_027345534.1 | -
Pyrroline-5-carboxylate reductase | 1-Pyrroline-5-carboxylate + 2 H+ + Nicotinamide adenine dinucleotide phosphate - reduced → Nicotinamide adenine dinucleotide phosphate + L-Proline | cytosol | 1.5.1.2 | WP_027346647.1 | -
Proline dehydrogenase | Flavin adenine dinucleotide oxidized + L-Proline → 1-Pyrroline-5-carboxylate + Flavin adenine dinucleotide reduced + H+ | cytosol | 1.5.99.8 | WP_027341806.1 | -
Pyrroline-5-carboxylate reductase(nadh) | 1-Pyrroline-5-carboxylate + 2 H+ + Nicotinamide adenine dinucleotide - reduced → Nicotinamide adenine dinucleotide + L-Proline | cytosol | 1.5.99.8 | WP_027346647.1 | -
Succinate-semialdehyde dehydrogenase (NAD) | H2O + Nicotinamide adenine dinucleotide + Succinic semialdehyde → 2 H+ + Nicotinamide adenine dinucleotide - reduced + Succinate | cytosol | 1.2.1.24 | WP_027343177.1 or WP_027346936.1 or WP_051367237.1 or (WP_027343179.1 and WP_027343653.1) | -
Succinate-semialdehyde dehydrogenase (NADP) | H2O + Nicotinamide adenine dinucleotide phosphate + Succinic semialdehyde → 2 H+ + Nicotinamide adenine dinucleotide phosphate - reduced + Succinate | cytosol | 1.2.1.79 | WP_027343177.1 or WP_027343179.1 or WP_027343653.1 or WP_027346936.1 or WP_034590360.1 or WP_051367237.1 or (WP_027343179.1 and WP_027343653.1) | -
Ornithine cyclodeaminase | Ornithine → Ammonium + L-Proline | cytosol | 4.3.1.12 | WP_027347202.1 or WP_051366071.1 | -
Ornithine Decarboxylase | H+ + Ornithine → CO2 + Putrescine | cytosol | 4.1.1.17 | WP_027341631.1 or WP_051367359.1 | -
Spermidine synthase | S-Adenosylmethioninamine + Putrescine → 5-Methylthioadenosine + H+ + Spermidine | cytosol | 2.5.1.16 | - | -
5  methylthioadenosine phosphorylase | 5-Methylthioadenosine + Phosphate → Adenine + 5-Methylthio-5-deoxy-D-ribose 1-phosphate | cytosol | 2.4.2.28 | WP_027345486.1 | -
5-methylthioribose-1-phosphate isomerase | 5-Methylthio-5-deoxy-D-ribose 1-phosphate ⇌ 5-Methylthio-5-deoxy-D-ribulose 1-phosphate | cytosol | 5.3.1.23 | WP_027345140.1 | -
5-Methylthio-5-deoxy-D-ribulose 1-phosphate dehydratase | 5-Methylthio-5-deoxy-D-ribulose 1-phosphate → H2O + 2,3-diketo-5-methylthio-1-phosphopentane | cytosol | 4.2.1.109 | - | -
2 3 diketo 5 methylthio 1 phosphopentane degradation reaction | 3 H2O + 2,3-diketo-5-methylthio-1-phosphopentane → Formate + 6 H+ + Phosphate + 2-keto-4-methylthiobutyrate | cytosol | - | - | -
Glutathionylspermidine synthetase | ATP + Reduced glutathione + Spermidine → ADP + Glutathionylspermidine + H+ + Phosphate | cytosol | 6.3.1.8, 6.3.1.9 | WP_027344688.1 | -
Glutathionylspermidine amidase | Glutathionylspermidine + H2O → Reduced glutathione + Spermidine | cytosol | 3.5.1.-, 3.5.1.78 | WP_027344688.1 | -
Adenosylmethionine decarboxylase | S-Adenosyl-L-methionine + H+ → S-Adenosylmethioninamine + CO2 | cytosol | 4.1.1.50 | - | -
Agmatinase | Agmatine + H2O → Putrescine + Urea | cytosol | 3.5.3.11 | WP_084556983.1 | -
Aminopeptidase (pro-gly) | H2O + L-Prolinylglycine → Glycine + L-Proline | cytosol | - | WP_027341780.1 | -
Carbamoyl-phosphate synthase (glutamine-hydrolysing) | 2 ATP + L-Glutamine + H2O + Bicarbonate → 2 ADP + Carbamoyl phosphate + L-Glutamate + 2 H+ + Phosphate | cytosol | 6.3.5.5 | WP_027343379.1 or WP_027343380.1 | -

Genes: WP_027341081.1, WP_027342108.1, WP_027345535.1, WP_027342616.1, WP_027345534.1, WP_027343343.1, WP_027343344.1, WP_051366184.1, WP_027347109.1, WP_064741692.1, WP_027343342.1, WP_027345074.1, WP_084556983.1, WP_027343345.1, WP_027341780.1, WP_084557257.1, WP_027343339.1, WP_027345335.1, WP_027343379.1, WP_027343380.1, WP_027341837.1, WP_051366251.1, WP_027344688.1, WP_027345486.1, WP_027345140.1, WP_027346082.1, WP_027343341.1, WP_027346786.1, WP_027347202.1, WP_051366071.1, WP_027341631.1, WP_051367359.1, WP_027345888.1, WP_027342427.1, WP_027345922.1, WP_027346647.1, WP_027341806.1, WP_027343177.1, WP_027346936.1, WP_051367237.1, WP_027343179.1, WP_027343653.1, WP_034590360.1, WP_027345168.1